EMBL GEMs Aureimonas ureilytica NS365: Threonine and Lysine Metabolism
Organism: Aureimonas ureilytica NS365
13 reactions and 17 genes.
The model file names no subsystems; reactions are grouped by the subsystem or pathway that their identifiers have in BiGG, VMH, KEGG or MetaCyc, so a group may be only a fragment of its pathway.

1. Aspartate kinase (ASPK), EC 2.7.2.4
   L-Aspartate + ATP ⇌ 4-Phospho-L-aspartate + ADP  (cytosol)
   Genes: WP_058598661.1

2. Aspartate-semialdehyde dehydrogenase (ASAD), EC 1.2.1.11
   L-Aspartate 4-semialdehyde + NADP+ + Phosphate ⇌ 4-Phospho-L-aspartate + H+ + NADPH  (cytosol)
   Genes: WP_058602143.1

3. L-allo-threonine dehydrogenase (ATHRDHr), EC 1.1.1.381
   L-Allo-threonine + NADP+ ⇌ L-2-Amino-3-oxobutanoate + H+ + NADPH  (cytosol)
   Genes: WP_058598626.1 or WP_058599730.1

4. Homoserine dehydrogenase (NADPH) (HSDy), EC 1.1.1.3
   L-Homoserine + NADP+ ⇌ L-Aspartate 4-semialdehyde + H+ + NADPH  (cytosol)
   Genes: WP_058602111.1

5. Dihydrodipicolinate synthase (DHDPS)
   L-Aspartate 4-semialdehyde + Pyruvate → 2,3-Dihydrodipicolinate + H+ + 2 H2O  (cytosol)
   Genes: WP_058599856.1 or WP_058601065.1

6. Dihydrodipicolinate reductase (NADPH) (DHDPRy), EC 1.3.1.26
   2,3-Dihydrodipicolinate + H+ + NADPH → NADP+ + 2,3,4,5-Tetrahydrodipicolinate  (cytosol)
   Genes: WP_082684408.1

7. Tetrahydrodipicolinate succinylase (THDPS), EC 2.3.1.117
   H2O + Succinyl-CoA + 2,3,4,5-Tetrahydrodipicolinate → CoA + N-Succinyl-2-L-amino-6-oxoheptanedioate  (cytosol)
   Genes: WP_058601035.1

8. Succinyldiaminopimelate transaminase (SDPTA), EC 2.6.1.17
   2-Oxoglutarate + N-Succinyl-LL-2,6-diaminoheptanedioate ⇌ L-Glutamate + N-Succinyl-2-L-amino-6-oxoheptanedioate  (cytosol)
   Genes: WP_058599736.1 or WP_058601886.1

9. Homoserine kinase (HSK), EC 2.7.1.39
   ATP + L-Homoserine → ADP + H+ + O-Phospho-L-homoserine  (cytosol)
   Genes: WP_058600536.1

10. Threonine synthase (THRS), EC 4.2.3.1
   H2O + O-Phospho-L-homoserine → Phosphate + L-Threonine  (cytosol)
   Genes: WP_058602135.1

11. Succinyl-diaminopimelate desuccinylase (SDPDS), EC 3.5.1.18
   H2O + N-Succinyl-LL-2,6-diaminoheptanedioate → LL-2,6-Diaminoheptanedioate + Succinate  (cytosol)
   Genes: WP_058601015.1

12. Diaminopimelate epimerase (DAPE), EC 5.1.1.7
   LL-2,6-Diaminoheptanedioate ⇌ Meso-2,6-Diaminoheptanedioate  (cytosol)
   Genes: WP_058599456.1

13. Diaminopimelate decarboxylase (DAPDC), EC 4.1.1.20
   Meso-2,6-Diaminoheptanedioate + H+ → CO2 + L-Lysine  (cytosol)
   Genes: WP_058598606.1 or WP_058599261.1

Genes: WP_058602143.1, WP_058598661.1, WP_058598626.1, WP_058599730.1, WP_058598606.1, WP_058599261.1, WP_058599456.1, WP_082684408.1, WP_058599856.1, WP_058601065.1, WP_058602111.1, WP_058600536.1, WP_058601015.1, WP_058599736.1, WP_058601886.1, WP_058601035.1, WP_058602135.1